Aminoacyl-tRNA biosynthesis - Alicyclobacillus dauci
KEGG pathway adau00970
Organism: Alicyclobacillus dauci (Prokaryotes > Bacteria > Bacilli > Alicyclobacillus)
The steps and any description are KEGG's general ones. This genome's genes are matched to them by orthology.
Class: Genetic Information Processing > Translation

Reactions:
  L-Tyrosine => L-Tyrosyl-tRNA(Tyr). ATP + L-Tyrosine + tRNA(Tyr) <=> AMP + Diphosphate + L-Tyrosyl-tRNA(Tyr) (R02918, EC 6.1.1.1). Catalysed by tyrosyl-tRNA synthetase: tyrS (NZD86_22785).
  L-Alanine => L-Alanyl-tRNA. ATP + L-Alanine + tRNA(Ala) <=> AMP + Diphosphate + L-Alanyl-tRNA (R03038, EC 6.1.1.7). Catalysed by alanyl-tRNA synthetase: alaS (NZD86_08505).
  L-Arginine => L-Arginyl-tRNA(Arg). ATP + L-Arginine + tRNA(Arg) <=> AMP + Diphosphate + L-Arginyl-tRNA(Arg) (R03646, EC 6.1.1.19). Catalysed by arginyl-tRNA synthetase: argS (NZD86_20730).
  L-Asparagine => L-Asparaginyl-tRNA(Asn). ATP + L-Asparagine + tRNA(Asn) <=> AMP + Diphosphate + L-Asparaginyl-tRNA(Asn) (R03648, EC 6.1.1.22). Catalysed by asparaginyl-tRNA synthetase: asnS (NZD86_12590).
  L-Asparaginyl-tRNA(Asn) => L-Aspartyl-tRNA(Asn). L-Asparaginyl-tRNA(Asn) + L-Glutamate + Orthophosphate + ADP <=> L-Aspartyl-tRNA(Asn) + L-Glutamine + ATP + H2O (R04212, EC 6.3.5.6). Catalysed by aspartyl-tRNA(Asn)/glutamyl-tRNA(Gln) amidotransferase subunit A: gatA (NZD86_19875); aspartyl-tRNA(Asn)/glutamyl-tRNA(Gln) amidotransferase subunit B: gatB (NZD86_19870); aspartyl-tRNA(Asn)/glutamyl-tRNA(Gln) amidotransferase subunit C: gatC (NZD86_19880).
  L-Cysteine => L-Cysteinyl-tRNA(Cys). ATP + L-Cysteine + tRNA(Cys) <=> AMP + Diphosphate + L-Cysteinyl-tRNA(Cys) (R03650, EC 6.1.1.16). Catalysed by cysteinyl-tRNA synthetase: cysS (NZD86_02190).
  L-Glutamate => L-Glutamyl-tRNA(Gln). ATP + L-Glutamate + tRNA(Gln) <=> AMP + Diphosphate + L-Glutamyl-tRNA(Gln) (R03651, EC 6.1.1.24). Catalysed by nondiscriminating glutamyl-tRNA synthetase: gltX (NZD86_02185).
  Glutaminyl-tRNA => L-Glutamyl-tRNA(Gln). Glutaminyl-tRNA + L-Glutamate + Orthophosphate + ADP <=> L-Glutamyl-tRNA(Gln) + L-Glutamine + ATP + H2O (R03905, EC 6.3.5.7). Catalysed by aspartyl-tRNA(Asn)/glutamyl-tRNA(Gln) amidotransferase subunit A: gatA; aspartyl-tRNA(Asn)/glutamyl-tRNA(Gln) amidotransferase subunit B: gatB; aspartyl-tRNA(Asn)/glutamyl-tRNA(Gln) amidotransferase subunit C: gatC.
  Glycine => Glycyl-tRNA(Gly). ATP + Glycine + tRNA(Gly) <=> AMP + Diphosphate + Glycyl-tRNA(Gly) (R03654, EC 6.1.1.14). Catalysed by glycyl-tRNA synthetase: NZD86_13400.
  L-Histidine => L-Histidyl-tRNA(His). ATP + L-Histidine + tRNA(His) <=> AMP + Diphosphate + L-Histidyl-tRNA(His) (R03655, EC 6.1.1.21). Catalysed by histidyl-tRNA synthetase: hisS (NZD86_08450).
  L-Isoleucine => L-Isoleucyl-tRNA(Ile). ATP + L-Isoleucine + tRNA(Ile) <=> AMP + Diphosphate + L-Isoleucyl-tRNA(Ile) (R03656, EC 6.1.1.5). Catalysed by isoleucyl-tRNA synthetase: ileS (NZD86_05335).
  L-Leucine => L-Leucyl-tRNA. ATP + L-Leucine + tRNA(Leu) <=> AMP + Diphosphate + L-Leucyl-tRNA (R03657, EC 6.1.1.4). Catalysed by leucyl-tRNA synthetase: leuS (NZD86_20670).
  L-Lysine => L-Lysyl-tRNA. ATP + L-Lysine + tRNA(Lys) <=> AMP + Diphosphate + L-Lysyl-tRNA (R03658, EC 6.1.1.6). Catalysed by lysyl-tRNA synthetase, class II: lysS (NZD86_02085).
  L-Methionine => L-Methionyl-tRNA. ATP + L-Methionine + tRNA(Met) <=> AMP + Diphosphate + L-Methionyl-tRNA (R03659, EC 6.1.1.10). Catalysed by methionyl-tRNA synthetase: metG (NZD86_01855), metG (NZD86_14110).
  L-Methionyl-tRNA + 10-Formyltetrahydrofolate <=> Tetrahydrofolate + N-Formylmethionyl-tRNA (R03940, EC 2.1.2.9). Catalysed by methionyl-tRNA formyltransferase: fmt (NZD86_14495).
  L-Phenylalanine => L-Phenylalanyl-tRNA(Phe). ATP + L-Phenylalanine + tRNA(Phe) <=> AMP + Diphosphate + L-Phenylalanyl-tRNA(Phe) (R03660, EC 6.1.1.20). Catalysed by phenylalanyl-tRNA synthetase alpha chain: pheS (NZD86_07975).
  L-Proline => L-Prolyl-tRNA(Pro). ATP + L-Proline + tRNA(Pro) <=> AMP + Diphosphate + L-Prolyl-tRNA(Pro) (R03661, EC 6.1.1.15). Catalysed by prolyl-tRNA synthetase: proS (NZD86_05030).
  L-Serine => L-Seryl-tRNA(Ser). ATP + L-Serine + tRNA(Ser) <=> AMP + Diphosphate + L-Seryl-tRNA(Ser) (R03662, EC 6.1.1.11). Catalysed by seryl-tRNA synthetase: serS (NZD86_00095).
  L-Threonine => L-Threonyl-tRNA(Thr). ATP + L-Threonine + tRNA(Thr) <=> AMP + Diphosphate + L-Threonyl-tRNA(Thr) (R03663, EC 6.1.1.3). Catalysed by threonyl-tRNA synthetase: thrS (NZD86_07625), thrS (NZD86_18655).
  L-Tryptophan => L-Tryptophanyl-tRNA(Trp). ATP + L-Tryptophan + tRNA(Trp) <=> AMP + Diphosphate + L-Tryptophanyl-tRNA(Trp) (R03664, EC 6.1.1.2). Catalysed by tryptophanyl-tRNA synthetase: trpS (NZD86_05485).
  L-Valine => L-Valyl-tRNA(Val). ATP + L-Valine + tRNA(Val) <=> AMP + Diphosphate + L-Valyl-tRNA(Val) (R03665, EC 6.1.1.9). Catalysed by valyl-tRNA synthetase: NZD86_10980.
  L-Aspartate => L-Aspartyl-tRNA(Asp). tRNA(Asp) + L-Aspartate + ATP <=> L-Aspartyl-tRNA(Asp) + Diphosphate + AMP (R05577, EC 6.1.1.12). Catalysed by aspartyl-tRNA synthetase: aspS (NZD86_08455).
  L-Glutamate => L-Glutamyl-tRNA(Glu). tRNA(Glu) + L-Glutamate + ATP <=> L-Glutamyl-tRNA(Glu) + Diphosphate + AMP (R05578, EC 6.1.1.17, 6.1.1.24). Catalysed by glutamyl-tRNA synthetase: gltX (NZD86_10775); nondiscriminating glutamyl-tRNA synthetase: gltX.
  L-Serine => L-Seryl-tRNA(Sec). ATP + L-Serine + tRNA(Sec) <=> AMP + Diphosphate + L-Seryl-tRNA(Sec) (R08218, EC 6.1.1.11). Catalysed by seryl-tRNA synthetase: serS.

Other genes on the map:
  NZD86_00860: tRNA-Ala [K14218]
  NZD86_03795: tRNA-Ala [K14218]
  NZD86_06895: tRNA-Ala [K14218]
  NZD86_13515: tRNA-Ala [K14218]
  NZD86_15040: tRNA-Ala [K14218]
  NZD86_20845: tRNA-Ala [K14218]
  NZD86_00105: tRNA-Arg [K14219]
  NZD86_00840: tRNA-Arg [K14219]
  NZD86_00940: tRNA-Arg [K14219]
  NZD86_03800: tRNA-Arg [K14219]
  NZD86_10900: tRNA-Arg [K14219]
  NZD86_14900: tRNA-Arg [K14219]
  NZD86_15050: tRNA-Arg [K14219]
  NZD86_20830: tRNA-Arg [K14219]
  NZD86_00865: tRNA-Asn [K14220]
  NZD86_03790: tRNA-Asn [K14220]
  NZD86_13510: tRNA-Asn [K14220]
  NZD86_15035: tRNA-Asn [K14220]
  NZD86_18785: tRNA-Asn [K14220]
  NZD86_20850: tRNA-Asn [K14220]
  NZD86_23235: tRNA-Asn [K14220]
  NZD86_00955: tRNA-Asp [K14221]
  NZD86_01650: tRNA-Asp [K14221]
  NZD86_15015: tRNA-Asp [K14221]
  NZD86_20890: tRNA-Asp [K14221]
  NZD86_00895: tRNA-Cys [K14222]
  NZD86_06960: tRNA-Cys [K14222]
  NZD86_00935: tRNA-Gln [K14223]
  NZD86_03805: tRNA-Gln [K14223]
  NZD86_10780: tRNA-Gln [K14223]
  NZD86_20825: tRNA-Gln [K14223]
  NZD86_00870: tRNA-Glu [K14224]
  NZD86_03780: tRNA-Glu [K14224]
  NZD86_10785: tRNA-Glu [K14224]
  NZD86_15030: tRNA-Glu [K14224]
  NZD86_20860: tRNA-Glu [K14224]
  NZD86_20880: tRNA-Glu [K14224]
  NZD86_00845: tRNA-Gly [K14225]
  NZD86_00880: tRNA-Gly [K14225]
  NZD86_04195: tRNA-Gly [K14225]
  NZD86_04205: tRNA-Gly [K14225]
  NZD86_06955: tRNA-Gly [K14225]
  NZD86_10895: tRNA-Gly [K14225]
  NZD86_15745: tRNA-Gly [K14225]
  NZD86_20865: tRNA-Gly [K14225]
  NZD86_20870: tRNA-Gly [K14225]
  NZD86_00930: tRNA-His [K14226]
  NZD86_03810: tRNA-His [K14226]
  NZD86_00965: tRNA-Ile [K14227]
  NZD86_15010: tRNA-Ile [K14227]
  NZD86_15055: tRNA-Ile [K14227]
  NZD86_20895: tRNA-Ile [K14227]
  NZD86_00835: tRNA-Leu [K14228]
  NZD86_00855: tRNA-Leu [K14228]
  NZD86_00890: tRNA-Leu [K14228]
  NZD86_00960: tRNA-Leu [K14228]
  NZD86_05530: tRNA-Leu [K14228]
  NZD86_07595: tRNA-Leu [K14228]
  NZD86_10275: tRNA-Leu [K14228]
  NZD86_12170: tRNA-Leu [K14228]
  NZD86_15045: tRNA-Leu [K14228]
  NZD86_20840: tRNA-Leu [K14228]
  NZD86_00850: tRNA-Lys [K14229]
  NZD86_00945: tRNA-Lys [K14229]
  NZD86_01640: tRNA-Lys [K14229]
  NZD86_10790: tRNA-Lys [K14229]
  NZD86_15750: tRNA-Lys [K14229]
  NZD86_20805: tRNA-Lys [K14229]
  NZD86_00900: tRNA-Met [K14230]
  NZD86_00910: tRNA-Met [K14230]
  NZD86_00950: tRNA-Met [K14230]
  NZD86_01645: tRNA-Met [K14230]
  NZD86_03760: tRNA-Met [K14230]
  NZD86_03770: tRNA-Met [K14230]
  NZD86_04200: tRNA-Ile [K14230]
  NZD86_14820: tRNA-Met [K14230]
  NZD86_15020: tRNA-Met [K14230]
  NZD86_20955: tRNA-Met [K14230]
  NZD86_00905: tRNA-Phe [K14231]
  NZD86_03765: tRNA-Phe [K14231]
  NZD86_06950: tRNA-Phe [K14231]
  NZD86_12265: tRNA-Pro [K14232]
  NZD86_12270: tRNA-Pro [K14232]
  NZD86_19920: tRNA-Pro [K14232]
  NZD86_20835: tRNA-Pro [K14232]
  NZD86_00885: tRNA-Ser [K14233]
  NZD86_01765: tRNA-Ser [K14233]
  NZD86_14825: tRNA-Ser [K14233]
  NZD86_15740: tRNA-Ser [K14233]
  NZD86_20885: tRNA-Ser [K14233]
  NZD86_00915: tRNA-Thr [K14234]
  NZD86_00920: tRNA-Thr [K14234]
  NZD86_03785: tRNA-Thr [K14234]
  NZD86_13505: tRNA-Thr [K14234]
  NZD86_13530: tRNA-Thr [K14234]
  NZD86_14815: tRNA-Thr [K14234]
  NZD86_20810: tRNA-Thr [K14234]
  NZD86_20815: tRNA-Thr [K14234]
  NZD86_20855: tRNA-Thr [K14234]
  NZD86_13520: tRNA-Trp [K14235]
  NZD86_20820: tRNA-Trp [K14235]
  NZD86_00925: tRNA-Tyr [K14236]
  NZD86_03815: tRNA-Tyr [K14236]
  NZD86_13525: tRNA-Tyr [K14236]
  NZD86_00875: tRNA-Val [K14237]
  NZD86_03775: tRNA-Val [K14237]
  NZD86_13500: tRNA-Val [K14237]
  NZD86_15025: tRNA-Val [K14237]
  NZD86_20875: tRNA-Val [K14237]
